Organism: Entomobacter blattae G55GP, genome GCF_014672835.1 (Alphaproteobacteria); 2 of 4 orthologous groups of one pathway present.

- FhaC, Two-partner (type Vb) secretion system  protein, HlyB/FhaC/ShlB/HecB family (COG2831): JGUZn3_RS00670 (WP_238996841.1, 474 aa), JGUZn3_RS12225 (WP_238996840.1, 111 aa)
- Hia, Type Vc autotransporter adhesin, Ata/Hia family (COG5295): JGUZn3_RS01585 (WP_203412705.1, 638 aa)
Not found in this genome: TamB (COG2911), EstA (COG5571)

Pathway or system: Type V secretion system.
